Organism: Olea europaea
Source: MapMan bin assignment (PLAZA 5.0)

Genes assigned to this bin (27):
Oeu055108.1 Oeu001903.1 Oeu047283.1 Oeu004157.1 Oeu010219.1 Oeu036536.1 Oeu056818.1 Oeu051152.1 Oeu016537.1 Oeu053367.1 Oeu017145.1 Oeu047282.1 Oeu035038.1 Oeu015567.1 Oeu021058.1 Oeu027747.1 Oeu014020.1 Oeu021145.1 Oeu028275.1 Oeu006052.1 Oeu033624.1 Oeu049253.1 Oeu026705.1 Oeu057990.1 Oeu013876.1
Oeu011415.1 Oeu012523.1

MapMan bin: Cell wall organisation > cell wall proteins > expansin activities > alpha-class expansin
Identifier: 21.4.2.1
Parent bin: Cell wall organisation > cell wall proteins > expansin activities
